Organism: Streptomyces chartreusis NRRL 3882. Proteins placed by automatic annotation (unreviewed entries).

Sub-pathway: FAD from FMN
Step 1 of 1: FAD synthase (EC 2.7.7.2); riboflavin kinase (EC 2.7.1.26). Genes: ribF (SCNRRL3882_2139, A0A2N9B5S2)
  FMN + ATP + H(+) = FAD + diphosphate [RHEA:17237]
  riboflavin + ATP = FMN + ADP + H(+) [RHEA:14357]

Pathway: FAD biosynthesis (cofactor biosynthesis) in Streptomyces chartreusis NRRL 3882.
